Effect of intestinal microbiome on anticoagulant response of vitamin K antagonists
Organism: Mus musculus. WikiPathways WP5273.
This pathway was inferred from Homo sapiens pathway WP5273.gpml (WP5273_r141612) with a 87.0% conversion rate.
Classified as: vitamin K antagonist drug pathway; hepatocyte; gut absorptive cell; vitamin and vitamin metabolites signaling pathway; vitamin K deficiency bleeding

A hypothetical pathway showing the interactions of metabolites produced by the intestinal microbiome, which can affects the anticoagulant response of vitamin K antagonists (VKAs).

Steps of the pathway (the order is not curated; it follows the arrows of the diagram):
1. phylloquinone leads to [Vitamin K absorption] (dashed line)
2. 1-butyrate inhibits Npc1l1 (butyrate could reduce the absorption of dietary cholesterol by downregulating the expression of NPC1L1 in the intestines)
3. 1-butyrate stimulates Ppara (Butyrate is Peroxisome Proliferator-Activated Receptor (PPAR) agonist (dor both PPARα and PPARβ))
4. 1-butyrate stimulates Ppard (1810013A23Rik) (Butyrate is Peroxisome Proliferator-Activated Receptor (PPAR) agonist (dor both PPARα and PPARβ))
5. Ppara inhibits Npc1l1 (activation of PPARα and PPARβ will decrease the expression of NPC1L1 in intestines)
6. Ppard (1810013A23Rik) inhibits Npc1l1 (activation of PPARα and PPARβ will decrease the expression of NPC1L1 in intestines)
7. Lithocholic acid stimulates Vdr
8. Lithocholic acid stimulates Nr1i2
9. Vdr stimulates CYP2C9 (VDR is a drug-activated nuclear receptor and has been shown to mediate the transcriptional upregulation of CYP2C gene.)
10. Nr1i2 inhibits Scarb1
11. Nr1i2 stimulates Cd36
12. Nr1i2 stimulates Npc1l1
13. Nr1i2 stimulates CYP2C9 (PXR is a drug-activated nuclear receptor and has been shown to mediate the transcriptional upregulation of CYP2C gene.)
14. menaquinone leads to [Vitamin K absorption] (dashed line)
15. menaquinone stimulates Nr1i2
16. VKA -- (Warfarin, Coumatetralyl, Phenprocoumon, Acenocoumarol, Apaxiban, dicoumarol, Tioclomarol, Brodifacoum, Pindone, Chlorophacinone, Diphacinone, Anisindione, Fluindione, Phenindione)
17. VKA leads to VKA metabolites (catalysed by CYP2C9)

Gene products (7): Nr1i2, Ppara, Vdr, Npc1l1, Cd36, Scarb1, 1810013A23Rik

Small molecules: 1-butyrate (CHEBI:17968), Lithocholic acid (CHEBI:16325), menaquinone (CHEBI:16374), Warfarin (CHEBI:10033), phylloquinone (CHEBI:28433), Coumatetralyl (Wikidata Q415772), Phenprocoumon (CHEBI:50438), Acenocoumarol (CHEBI:53766), Apaxiban (CHEBI:72296), dicoumarol (CHEBI:4513), Tioclomarol (CHEBI:135730), Brodifacoum (Wikidata Q421203), Pindone (HMDB0256560), Chlorophacinone (Wikidata Q413488), Diphacinone (CHEBI:81896), Anisindione (CHEBI:133809), Fluindione (Wikidata Q3074488), Phenindione (CHEBI:8066)

Linked pathways: Vitamin K absorption
Diagram labels: Intestine; Coumarins (4-hydroxycoumarins) Most commonly used VKAs; Liver; Indandiones Left: rodenticides, 'first-generation' anticoagulants. Right: anticoagulants more toxic than warfarin, rarely used.
Notes on components:
- Nr1i2: AKA regnane X receptor, NR1I2
- Nr1i2: PXR is a drug-activated nuclear receptor, and has been shown to mediate the transcriptional upregulation of CYP2C gene
- 1-butyrate: short-chain fatty acids (SCFAs); other SCFAs prodcued by the intestinal bacteria are propionic and acetic acids.
- 1-butyrate: butyrate could reduce the absorption of dietary cholesterol by downregulating the expression of NPC1L1 in the intestines
- 1-butyrate: Butyrate is Peroxisome Proliferator-Activated Receptor (PPAR) agonist (dor both PPARα and PPARβ)
- Ppara: AKA PPARA, PPARα, the peroxisome proliferator-activated receptor α
- Ppara: activation of PPARα and PPARβ will decrease the expression of NPC1L1 in intestines
- Vdr: AKA vitamin D receptor
- Vdr: VDR is a drug-activated nuclear receptor and has been shown to mediate the transcriptional upregulation of CYP2C gene.
- Lithocholic acid: secondary bile acid produced by intestinal bacteria
- Lithocholic acid: Could activate PXR (72), and is a vitamin D receptor (VDR) agonist.
- menaquinone: Figure in paper describes menaquinone, text mentiones: "MK-4 has been found as the most common menaquinone in humans, as well as the only menaquinone converted by phylloquinone. The other menaquinone is synthesized by some obligate and facultative anaerobic bacteria. Except for MK-4, the other menaquinone in humans is mostly synthesized by intestinal bacteria. [PMID:35510250]. Therefore, annotated with overarching Vit.K2 ID from chebi (which should constitute all subforms)
- Npc1l1: AKA NPC1like intracellular cholesterol transporter 1;
- phylloquinone: NPC1L1 is a regulatory factor of intestinal phylloquinone absorption
- CYP2C9: AKA cytochrome P450 Family 2 Subfamily C Member 9.
- Scarb1: AKA Scavenger receptor class B member 1
- Ppard (1810013A23Rik): AKA PPARB, PPARβ, the peroxisome proliferator-activated receptor β; PPARbeta (formerly PPARdelta)
- Ppard (1810013A23Rik): activation of PPARα and PPARβ will decrease the expression of NPC1L1 in intestines
- Apaxiban: AKA Eliquis, alternative to warfarin
Literature for components:
- menaquinone: PMID 35510250
- phylloquinone: PMID 35510250
References:
- Han Yan et al. (2022) The Relationship Among Intestinal Bacteria, Vitamin K and Response of Vitamin K Antagonist: A Review of Evidence and Potential Mechanism Front Med (Lausanne). PMID 35510250